Fatty acid biosynthesis in Allomeiothermus silvanus DSM 9946

Class: Lipid metabolism. Proteins placed by automatic annotation (unreviewed entries).

Member: beta-ketoacyl-[acyl-carrier-protein] synthase III (EC 2.3.1.180). Genes: fabH (Mesil_2560, D7BB36)
  malonyl-[ACP] + acetyl-CoA + H(+) = 3-oxobutanoyl-[ACP] + CO2 + CoA [RHEA:12080]
Member: 3-oxoacyl-[acyl-carrier-protein] reductase (EC 1.1.1.100). Genes: Mesil_2562 (D7BB38)
  a (3R)-hydroxyacyl-[ACP] + NADP(+) = a 3-oxoacyl-[ACP] + NADPH + H(+) [RHEA:17397]
Member: beta-ketoacyl-[acyl-carrier-protein] synthase I (EC 2.3.1.41); beta-ketoacyl-[acyl-carrier-protein] synthase II (EC 2.3.1.179). Genes: Mesil_2565 (D7BBF3)
  a fatty acyl-[ACP] + malonyl-[ACP] + H(+) = a 3-oxoacyl-[ACP] + holo-[ACP] + CO2 [RHEA:22836]
  (9Z)-hexadecenoyl-[ACP] + malonyl-[ACP] + H(+) = 3-oxo-(11Z)-octadecenoyl-[ACP] + holo-[ACP] + CO2 [RHEA:55040]
Other members. Genes: acpP (Mesil_2564, D7BBF2), Mesil_2027 (D7BH46)
